Pathway: Two-component system - Methanobacterium lacus
KEGG pathway mel02020
Organism: Methanobacterium lacus (Prokaryotes > Archaea > Methanobacteriota > Methanobacterium)
Derived from the reference map by orthology, which does not show that the pathway is active here.
Class: Environmental Information Processing > Signal transduction

Interactions and regulation (reference wiring, genes placed by orthology)
  Key: -> activation, -| inhibition, => induced expression, =| repressed expression, --- binding, -+- dissociation, ..> indirect effect, -/- lost interaction, ... state change.
  Potassium cation -> Metbo_1758 [kdpD]

Genes
  Metbo_0477: phosphate binding protein [K02040]
  Metbo_1594: phosphate binding protein [K02040]
  Metbo_1758: Osmosensitive K channel His kinase sensor [K07646; EC 2.7.13.3]
  Metbo_1761: Potassium-transporting ATPase A chain [K01546]
  Metbo_1760: Potassium-transporting ATPase B chain [K01547; EC 7.2.2.6]
  Metbo_1759: Potassium-transporting ATPase C chain [K01548]
  Metbo_1082: triphosphoribosyl-dephospho-CoA protein [K05966; EC 2.4.2.52]
  Metbo_0569: nitrogen regulatory protein P-II [K04751]
  Metbo_0571: nitrogen regulatory protein P-II [K04751]
  Metbo_2484: glutamine synthetase, type I [K01915; EC 6.3.1.2]
  Metbo_1856: Glutamate--ammonia ligase [K01915; EC 6.3.1.2]
  Metbo_1377: Propanoyl-CoA C-acyltransferase [K00626; EC 2.3.1.9]
  Metbo_2283: MCP methyltransferase, CheR-type [K00575; EC 2.1.1.80]
  Metbo_1327: MCP methyltransferase/methylesterase, CheR/CheB [K13924; EC 2.1.1.80, 3.1.1.61]
  Metbo_1666: integral membrane sensor signal transduction histidine kinase [K11354; EC 2.7.13.3]
  Metbo_1775: PAS/PAC sensor signal transduction histidine kinase [K11354; EC 2.7.13.3]
  Metbo_1950: UDP-N-acetylglucosamine 2-epimerase [K01791; EC 5.1.3.14]
  Metbo_0912: nucleotide sugar dehydrogenase [K02472; EC 1.1.1.336]
